AGORA2 Bacteroides uniformis ERR2230159: Pyrimidine synthesis
Organism: Bacteroides uniformis ERR2230159
12 reactions and 19 genes.

- 2 ATP + L-glutamine + Water + Bicarbonate → 2 ADP + Carbamoyl phosphate + L-glutamate + 2 proton + hydrogenphosphate in the cytosol. Carbamoyl-Phosphate Synthase (Glutamine-Hydrolysing) (EC 6.3.5.5), encoded by (ERR2230159.contigs.RAST.CDS.670 or ERR2230159.contigs.RAST.CDS.2543) and ERR2230159.contigs.RAST.CDS.2544.
- L-aspartate + Carbamoyl phosphate → N-Carbamoyl-L-aspartate + proton + hydrogenphosphate in the cytosol. aspartate carbamoyltransferase (EC 2.1.3.2), encoded by ERR2230159.contigs.RAST.CDS.2327 or ERR2230159.contigs.RAST.CDS.2326.
- (S)-dihydroorotate + Water ⇌ N-Carbamoyl-L-aspartate + proton in the cytosol. Dihydroorotase (EC 3.5.2.3), encoded by ERR2230159.contigs.RAST.CDS.1916.
- ATP + L-glutamine + Water + UTP → ADP + CTP + L-glutamate + 2 proton + hydrogenphosphate in the cytosol. CTP Synthase (Glutamine) (EC 6.3.4.2), encoded by ERR2230159.contigs.RAST.CDS.2290.
- (S)-dihydroorotate + Ubiquinone-8 → Orotate + Ubiquinol-8 in the cytosol. dihydoorotic acid dehydrogenase (quinone8) (EC 1.3.5.2), encoded by ERR2230159.contigs.RAST.CDS.2462 and ERR2230159.contigs.RAST.CDS.2461.
- Orotate + 5-Phospho-alpha-D-ribose 1-diphosphate → Orotidine 5-phosphate + Diphosphate in the cytosol. Orotidine-5-phosphate pyrophosphate phosphoribosyltransferase (EC 2.4.2.10), encoded by ERR2230159.contigs.RAST.CDS.3347.
- proton + Orotidine 5-phosphate → Carbon dioxide + UMP in the cytosol. Orotidine-5-Phosphate Decarboxylase (EC 4.1.1.23), encoded by ERR2230159.contigs.RAST.CDS.1318.
- (S)-dihydroorotate + Menaquinone 8 → Menaquinol 8 + Orotate in the cytosol. dihydroorotic acid (menaquinone-8) (EC 1.3.5.2), encoded by ERR2230159.contigs.RAST.CDS.2462 and ERR2230159.contigs.RAST.CDS.2461.
- ATP + Uridine → ADP + proton + UMP in the cytosol. Uridine Kinase (ATP:Uridine) (EC 2.7.1.213, 2.7.1.48), encoded by ERR2230159.contigs.RAST.CDS.3137 or ERR2230159.contigs.RAST.CDS.3905.
- GTP + Uridine → GDP + proton + UMP in the cytosol. uridine kinase (GTP:Uridine) (EC 2.7.1.48), encoded by ERR2230159.contigs.RAST.CDS.3137 or ERR2230159.contigs.RAST.CDS.3905.
- ITP(3-) + Uridine → proton + IDP(3-) + UMP in the cytosol. uridine kinase (ITP:Uridine) (EC 2.7.1.48), encoded by ERR2230159.contigs.RAST.CDS.3137 or ERR2230159.contigs.RAST.CDS.3905.
- alpha-D-Ribose 5-phosphate + uracil ⇌ Water + Pseudouridine 5-phosphate in the cytosol. yUMP synthetase (EC 4.2.1.70), encoded by (ERR2230159.contigs.RAST.CDS.1273 and ERR2230159.contigs.RAST.CDS.570) or unknown genes and ERR2230159.contigs.RAST.CDS.296 and ERR2230159.contigs.RAST.CDS.673 and ERR2230159.contigs.RAST.CDS.2718 and ERR2230159.contigs.RAST.CDS.3329).

Genes: ERR2230159.contigs.RAST.CDS.2327, ERR2230159.contigs.RAST.CDS.2326, ERR2230159.contigs.RAST.CDS.670, ERR2230159.contigs.RAST.CDS.2543, ERR2230159.contigs.RAST.CDS.2544, ERR2230159.contigs.RAST.CDS.2290, ERR2230159.contigs.RAST.CDS.2462, ERR2230159.contigs.RAST.CDS.2461, ERR2230159.contigs.RAST.CDS.1916, ERR2230159.contigs.RAST.CDS.1318, ERR2230159.contigs.RAST.CDS.3347, ERR2230159.contigs.RAST.CDS.3137, ERR2230159.contigs.RAST.CDS.3905, ERR2230159.contigs.RAST.CDS.1273, ERR2230159.contigs.RAST.CDS.570, ERR2230159.contigs.RAST.CDS.296, ERR2230159.contigs.RAST.CDS.673, ERR2230159.contigs.RAST.CDS.2718, ERR2230159.contigs.RAST.CDS.3329